Tetrahydrobiopterin biosynthesis in Papilio machaon

Class: Cofactor biosynthesis. Proteins placed by automatic annotation (unreviewed entries).

Other members. Genes: RR48_05516 (A0A0N1IHA7)
